IMP biosynthesis via de novo pathway in Prunus persica

Class: Purine metabolism. Proteins placed by automatic annotation (unreviewed entries).

Sub-pathway: IMP from 5-formamido-1-(5-phospho-D-ribosyl)imidazole-4-carboxamide
Step 1 of 1: IMP cyclohydrolase (EC 3.5.4.10); phosphoribosylaminoimidazolecarboxamide formyltransferase (EC 2.1.2.3). Genes: PRUPE_5G007600 (A0A251P1L5)
  IMP + H2O = 5-formamido-1-(5-phospho-D-ribosyl)imidazole-4-carboxamide [RHEA:18445]
  (6R)-10-formyltetrahydrofolate + 5-amino-1-(5-phospho-beta-D-ribosyl)imidazole-4-carboxamide = 5-formamido-1-(5-phospho-D-ribosyl)imidazole-4-carboxamide + (6S)-5,6,7,8-tetrahydrofolate [RHEA:22192]

Sub-pathway: N(1)-(5-phospho-D-ribosyl)glycinamide from 5-phospho-alpha-D-ribose 1-diphosphate
Step 1 of 2: amidophosphoribosyltransferase (EC 2.4.2.14). Genes: PRUPE_8G082700 (M5VPQ4)
  5-phospho-beta-D-ribosylamine + L-glutamate + diphosphate = 5-phospho-alpha-D-ribose 1-diphosphate + L-glutamine + H2O [RHEA:14905]
Step 2 of 2: phosphoribosylamine--glycine ligase (EC 6.3.4.13). Genes: PRUPE_1G580800 (M5XN65)
  5-phospho-beta-D-ribosylamine + glycine + ATP = N(1)-(5-phospho-beta-D-ribosyl)glycinamide + ADP + phosphate + H(+) [RHEA:17453]

Sub-pathway: N(2)-formyl-N(1)-(5-phospho-D-ribosyl)glycinamide from N(1)-(5-phospho-D-ribosyl)glycinamide (10-formyl THF route)
Step 1 of 1: phosphoribosylglycinamide formyltransferase 1 (EC 2.1.2.2). Genes: PRUPE_4G012000 (M5WGP2)
  N(1)-(5-phospho-beta-D-ribosyl)glycinamide + (6R)-10-formyltetrahydrofolate = N(2)-formyl-N(1)-(5-phospho-beta-D-ribosyl)glycinamide + (6S)-5,6,7,8-tetrahydrofolate + H(+) [RHEA:15053]

Sub-pathway: 5-amino-1-(5-phospho-D-ribosyl)imidazole from N(2)-formyl-N(1)-(5-phospho-D-ribosyl)glycinamide
Step 1 of 2: phosphoribosylformylglycinamidine synthase (EC 6.3.5.3). Genes: PRUPE_8G024000 (M5VK84), PRUPE_1G542100 (M5XMI6)
  N(2)-formyl-N(1)-(5-phospho-beta-D-ribosyl)glycinamide + L-glutamine + ATP + H2O = 2-formamido-N(1)-(5-O-phospho-beta-D-ribosyl)acetamidine + L-glutamate + ADP + phosphate + H(+) [RHEA:17129]
Step 2 of 2: phosphoribosylformylglycinamidine cyclo-ligase (EC 6.3.3.1). Genes: PRUPE_1G528600 (M5XEV5)
  2-formamido-N(1)-(5-O-phospho-beta-D-ribosyl)acetamidine + ATP = 5-amino-1-(5-phospho-beta-D-ribosyl)imidazole + ADP + phosphate + H(+) [RHEA:23032]

Sub-pathway: 5-amino-1-(5-phospho-D-ribosyl)imidazole-4-carboxylate from 5-amino-1-(5-phospho-D-ribosyl)imidazole (carboxylase route)
Step 1 of 1: phosphoribosylaminoimidazole carboxylase (EC 4.1.1.21). Genes: PRUPE_6G346800 (M5VXJ1)
  5-amino-1-(5-phospho-D-ribosyl)imidazole-4-carboxylate + H(+) = 5-amino-1-(5-phospho-beta-D-ribosyl)imidazole + CO2 [RHEA:10792]

Sub-pathway: 5-amino-1-(5-phospho-D-ribosyl)imidazole-4-carboxamide from 5-amino-1-(5-phospho-D-ribosyl)imidazole-4-carboxylate
Step 1 of 2: phosphoribosylaminoimidazolesuccinocarboxamide synthase (EC 6.3.2.6). Genes: PRUPE_1G526100 (A0A251RGR8)
  5-amino-1-(5-phospho-D-ribosyl)imidazole-4-carboxylate + L-aspartate + ATP = (2S)-2-[5-amino-1-(5-phospho-beta-D-ribosyl)imidazole-4-carboxamido]succinate + ADP + phosphate + 2 H(+) [RHEA:22628]

Not placed at a step:
Other members. Genes: PRUPE_7G059800 (A0A251N7F4), PRUPE_1G197600 (A0A251R070), PRUPE_1G526100 (A0A251RH03)
